eriodictyol C-glucosylation

Organism: Citrullus lanatus subsp. vulgaris cv. Charleston Gray
Source: WatermelonCyc enzyme list, placed on PMN pathways by enzyme name (computationally predicted pathway/genome database)

Steps:
1. (2S)-eriodictyol + a reduced [NADPH-hemoprotein reductase] + dioxygen + H+ => 2-hydroxyeriodictyol + an oxidized [NADPH-hemoprotein reductase] + H2O (EC 1.14.14.162; RXN-14077)
   no enzyme is linked to this step in the database
2. 2-hydroxyeriodictyol <=> 1-(3,4-dihydroxyphenyl)-3-(2,4,6-trihydroxyphenyl)propane-1,3-dione + H+ (RXN-14078; spontaneous)
3. UDP-α-D-glucose + 1-(3,4-dihydroxyphenyl)-3-(2,4,6-trihydroxyphenyl)propane-1,3-dione => 1-(3,4-dihydroxyphenyl)-3-(3-C-glucosyl-2,4,6-trihydroxyphenyl)propane-1,3-dione + UDP + H+ (EC 2.4.1.360; RXN-14079)
   enzyme: 1-(3,4-dihydroxyphenyl)-3-(2,4,6-trihydroxyphenyl)propane-1,3-dione 3-C-glucosyltransferase, encoded by CLCG05G023870
4. 1-(3,4-dihydroxyphenyl)-3-(3-C-glucosyl-2,4,6-trihydroxyphenyl)propane-1,3-dione => isoorientin + H2O (EC 4.2.1.M14; RXN-14081)
   no enzyme is linked to this step in the database
5. 1-(3,4-dihydroxyphenyl)-3-(3-C-glucosyl-2,4,6-trihydroxyphenyl)propane-1,3-dione => orientin + H2O (EC 4.2.1.M14; RXN-14082)
   no enzyme is linked to this step in the database
   follows step 3

Genes (1): CLCG05G023870

Identifier: PWY-7188
Synonyms: eriodictyol C-glucosylation
Pathway class: Flavone Biosynthesis
Linked pathways: (2S)-eriodictyol -> luteolin biosynthesis
Expected taxonomic range: Viridiplantae
Expected taxonomic range: Viridiplantae
References: PMID 17404902, 1824129, 16651765, 12026171, 11172671, 20647377, 19411659, 16494903

Summary (from the reference record of this pathway):
C-glycosides are widespread in the plant kingdom and have been shown to occur in at least 20 families of angiosperms. Moreover, they have also been found in insects and microbes [PMID 17404902] and are attributed to a broad range of biological activities. They act as antioxidants [PMID 1824129], show antimicrobial activity [PMID 16651765], facilitate mycorrhizal symbioses [PMID 12026171], screen and protect from UV and are valuable agents in preventing lipoprotein oxidation and cancer development [PMID 11172671] in humans. C-glycosideflavonoids represent the largest group of C-glycosides and are especially dominant in cereals such as maize, wheat and rice [PMID 17404902]. The special attachment of the aglycone directly to the C1 of the pyranose ring of a sugar confers high structural stability to the C-glycosides which even withstand acidic treatment. The pathway has been shown to proceed via 2-hydroxyflavanone precursors. This first committed reaction of the pathway is catalyzed by a flavanone 2-hydroxylase which hydoxylates the corresponding flavanones [PMID 20647377]. The C-glycosyltransferase only acts on the open form of the 2-hydroxyflavanones, i.e. dibenzoylmethane tautomers which are subsequently glycosylated in either the 6C or 8C position of the A ring [PMID 19411659]. In vitro experiments showed that upon acidic treatment the 2-hydroxyflavanone glucosides were dehydrated to the corresponding flavones forming a mixture of 6C and 8C-glycosylflavones. However, in planta experiments demonstrated the existence of a C-glycosylflavanone dehydratase which preferentially catalyzed the formation of 6C-glycosylflavones [PMID 19411659]. C-glycosylflavones extracted from rice revealed a pattern of β-D-glucose attached to 6C and β-D-arabinopyranose attached to 8C of the A-ring whereas in wheat the pattern was β-D-glucose in 6C and β-D-xylopyranose in the 8C position [PMID 16494903]. To date the characterized C-glycosyltransferases only act on UDP-α-D-glucose in vitro [PMID 19411659] and the question whether or not one or more C-glycosyltransferases are involved in the pathway remains to be shown. Besides orientin and isoorientin various other C-glycosylflavones in cereals are produced from either (2S)-naringenin (see C-glycosylflavone biosynthesis I) or (2S)-pinocembrin (see C-glycosylflavone biosynthesis III).
